Galactose metabolism in Corynebacterium humireducens NBRC 106098 = DSM 45392

Class: Carbohydrate metabolism. Proteins placed by automatic annotation (unreviewed entries).

Member: UDP-glucose 4-epimerase (EC 5.1.3.2). Genes: B842_07625 (A0A0B5DC85)
  UDP-alpha-D-glucose = UDP-alpha-D-galactose [RHEA:22168]
